A KEGG organism pathway
Organism: Rickettsia massiliae MTU5 (Prokaryotes > Bacteria > Alphaproteobacteria > Rickettsia)
Derived from the reference map by orthology, which does not show that the pathway is active here.

Reactions:
Succinate semialdehyde => Succinate. Succinate semialdehyde + NAD+ + H2O <=> Succinate + NADH + H+ (R00713, EC 1.2.1.16). Catalysed by succinate-semialdehyde dehydrogenase / glutarate-semialdehyde dehydrogenase: gabD (RMA_0633).
Succinate semialdehyde => Succinate. Succinate semialdehyde + NADP+ + H2O <=> Succinate + NADPH + H+ (R00714, EC 1.2.1.16, 1.2.1.79). Catalysed by succinate-semialdehyde dehydrogenase / glutarate-semialdehyde dehydrogenase: gabD.
Acetoacetate <=> Acetoacetyl-CoA. Succinyl-CoA + Acetoacetate <=> Succinate + Acetoacetyl-CoA (R00410, EC 2.8.3.5). Catalysed by 3-oxoacid CoA-transferase subunit A: scoA (RMA_0937); 3-oxoacid CoA-transferase subunit B: scoB (RMA_0938).
Succinate <=> Fumarate. Quinone + Succinate <=> Hydroquinone + Fumarate (R02164, EC 1.3.5.1). Catalysed by succinate dehydrogenase flavoprotein subunit: sdhA (RMA_0178); succinate dehydrogenase iron-sulfur subunit: sdhB (RMA_0075); succinate dehydrogenase cytochrome b subunit: sdhC (RMA_0176); succinate dehydrogenase membrane anchor subunit: sdhD (RMA_0177).
(R)-3-Hydroxybutanoyl-CoA <=> Poly-beta-hydroxybutyrate. n (R)-3-Hydroxybutanoyl-CoA <=> Poly-beta-hydroxybutyrate + n CoA (R04254, EC 2.3.1.304). Catalysed by poly[(R)-3-hydroxyalkanoate] polymerase subunit PhaC: phbC (RMA_1165).
Poly-beta-hydroxybutyrate <=> (R)-3-((R)-3-Hydroxybutanoyloxy)butanoate. Poly-beta-hydroxybutyrate + H2O <=> Poly[(R)-3-hydroxybutanoate]x + (R)-3-((R)-3-Hydroxybutanoyloxy)butanoate (R05118, EC 3.1.1.75). Catalysed by poly(3-hydroxybutyrate) depolymerase: RMA_1076.

Name of this pathway: Butanoate metabolism - Rickettsia massiliae MTU5
KEGG pathway rms00650
Class: Metabolism > Carbohydrate metabolism
